XMP biosynthesis via de novo pathway in Caldimicrobium thiodismutans

Class: Purine metabolism. Proteins placed by automatic annotation (unreviewed entries).

Sub-pathway: XMP from IMP
Step 1 of 1: IMP dehydrogenase (EC 1.1.1.205). Genes: guaB (THC_1651, A0A0U4W4M1)
  IMP + NAD(+) + H2O = XMP + NADH + H(+) [RHEA:11708]
